One subsystem of EMBL GEMs Desulfobacter vibrioformis DSM 8776, a genome-scale metabolic model of Desulfobacter vibrioformis DSM 8776: 11 reactions and 12 genes.
The model file names no subsystems; reactions are grouped by the subsystem or pathway that their identifiers have in BiGG, VMH, KEGG or MetaCyc, so a group may be only a fragment of its pathway.

reaction | equation | compartment | EC | gene rule | PMID
Alkaline phosphatase  Dihydroneopterin | 2-Amino-4-hydroxy-6-(erythro-1,2,3-trihydroxypropyl)dihydropteridine triphosphate + 3 H2O => Dihydroneopterin + 2 H+ + 3 Phosphate | cytosol | 3.1.3.1 | WP_035240654.1 | -
Formimidoyltransferase cyclodeaminase reversible | 2 H+ + 5forthf c => 5,10-Methenyltetrahydrofolate + Ammonium | cytosol | 4.3.1.4 | - | -
Methenyltetrahydrofolate cyclohydrolase | H2O + 5,10-Methenyltetrahydrofolate <=> 10-Formyltetrahydrofolate + H+ | cytosol | 3.5.4.9 | WP_035238385.1 or WP_035238387.1 or WP_084691825.1 | -
Methylenetetrahydrofolate dehydrogenase (NADP) | 5,10-Methylenetetrahydrofolate + NADP+ <=> 5,10-Methenyltetrahydrofolate + NADPH | cytosol | 1.5.1.5 | WP_035238385.1 or WP_035238387.1 or WP_084691825.1 | -
Glycolaldehyde dehydrogenase | Glycolaldehyde + H2O + NAD+ => Glycolate + 2 H+ + NADH | cytosol | 1.2.1.21 | WP_035239687.1 | -
Formimidoyltransferase cyclodeaminase | L-Glutamate + 5forthf c <=> H+ + 5,6,7,8-Tetrahydrofolate + N-Formimidoyl-L-glutamate | cytosol | 4.3.1.4 | - | -
Formate-tetrahydrofolate ligase | ATP + Formate + 5,6,7,8-Tetrahydrofolate => 10-Formyltetrahydrofolate + ADP + Phosphate | cytosol | 6.3.4.3 | WP_035238387.1 | -
Glycine Cleavage System | Glycine + NAD+ + 5,6,7,8-Tetrahydrofolate => CO2 + 5,10-Methylenetetrahydrofolate + NADH + Ammonium | cytosol | 2.1.2.10 | WP_035242553.1 and WP_035242555.1 and WP_035242557.1 and WP_035242559.1 and WP_035242564.1 | -
5 10 methylenetetrahydrofolatereductase  NADPH | 2 H+ + 5,10-Methylenetetrahydrofolate + NADPH => 5-Methyltetrahydrofolate + NADP+ | cytosol | 1.5.1.20 | WP_035236414.1 | -
2-amino-4-hydroxy-6-hydroxymethyldihydropteridine diphosphokinase | ATP + 2 Amino 4 hydroxy 6 hydroxymethyl 7 8 dihydropteridine => AMP + H+ + 2 Amino 4 hydroxy 6 hydroxymethyl 7 8 dihydropteridine diphosphate | cytosol | - | WP_035242464.1 | -
Dihydropteroate synthase | 4-Aminobenzoate + 2 Amino 4 hydroxy 6 hydroxymethyl 7 8 dihydropteridine diphosphate => Dihydropteroate + Diphosphate | cytosol | 2.5.1.15 | - | -

Subsystem: Folate Metabolism